PHAs Metabolism in Alloactinosynnema album CPCC 201030
Subsystem of EMBL GEMs Alloactinosynnema album CPCC 201030, a genome-scale metabolic model of Alloactinosynnema album CPCC 201030. It holds 6 reactions and 1 gene.
The model file names no subsystems; reactions are grouped by the subsystem or pathway that their identifiers have in BiGG, VMH, KEGG or MetaCyc, so a group may be only a fragment of its pathway.

1. 3 Hydroxyacyl ACPCoA Transacylase (3HAACOAT120)
   (R)-3-Hydroxydodecanoyl-[acyl-carrier protein] + CoA <-> Acyl carrier protein + (R)-3-Hydroxydodecanoyl-CoA  (cytosol)

2. 3 Hydroxyacyl ACPCoA Transacylase (3HAACOAT140)
   (R)-3-Hydroxytetradecanoyl-[acyl-carrier protein] + CoA <-> Acyl carrier protein + (R)-3-hydroxytetradecanoyl-coa  (cytosol)

3. 3 Hydroxyacyl ACPCoA Transacylase (3HAACOAT80)
   (R)-3-Hydroxyoctanoyl-[acyl-carrier protein] + CoA <-> Acyl carrier protein + (R)-Hydroxyoctanoyl-CoA  (cytosol)

4. 3R  3 Hydroxyacyl CoANADP oxidoreductase (RHACOAR80), EC 1.1.1.36
   3-Oxooctanoyl-CoA + H+ + NADPH <-> NADP+ + (R)-Hydroxyoctanoyl-CoA  (cytosol)
   Genes: WP_091382329.1

5. 3R  3 Hydroxyacyl CoANADP oxidoreductase (RHACOAR140), EC 1.1.1.36
   3-Oxotetradecanoyl-CoA + H+ + NADPH <-> NADP+ + (R)-3-hydroxytetradecanoyl-coa  (cytosol)
   Genes: WP_091382329.1

6. R  Hydroxyacyl CoANADP oxidoreductase (RHACOAR120)
   3-Oxododecanoyl-CoA + H+ + NADPH <-> NADP+ + (R)-3-Hydroxydodecanoyl-CoA  (cytosol)
   Genes: WP_091382329.1